A KEGG organism pathway
Organism: Pseudomonas glycinae (Prokaryotes > Bacteria > other Gammaproteobacteria > Pseudomonas)
Genes are placed on KEGG's reference pathway by orthology. The organism may not use every step.

Reactions
- Hydrogen selenide => Selenophosphoric acid. ATP + Hydrogen selenide + H2O <=> AMP + Selenophosphoric acid + Orthophosphate (R03595, EC 2.7.9.3). Catalysed by selenide, water dikinase: AWU82_11250.
- L-Seryl-tRNA(Sec) + Selenophosphoric acid => L-Selenocysteinyl-tRNA(Sec). L-Seryl-tRNA(Sec) + Selenophosphoric acid <=> L-Selenocysteinyl-tRNA(Sec) + Orthophosphate (R08219, EC 2.9.1.1). Catalysed by L-seryl-tRNA(Ser) seleniumtransferase: AWU82_13665.
- Selenate => Adenylyl selenate. ATP + Selenate <=> Diphosphate + Adenylyl selenate (R04929, EC 2.7.7.4). Catalysed by bifunctional enzyme CysN/CysC: AWU82_19475; sulfate adenylyltransferase subunit 2: AWU82_19480.
- Se-Methyl-L-selenocysteine => Methaneselenol. Se-Methyl-L-selenocysteine + H2O <=> Pyruvate + Ammonia + Methaneselenol (R09366, EC 4.4.1.1). Catalysed by cystathionine gamma-lyase: AWU82_09565.
- L-Selenocystathionine => Selenohomocysteine. L-Selenocystathionine + H2O <=> Selenohomocysteine + Ammonia + Pyruvate (R04941, EC 4.4.1.13). Catalysed by cysteine-S-conjugate beta-lyase: AWU82_13715.
- Selenohomocysteine => L-Selenomethionine. Selenohomocysteine + 5-Methyltetrahydropteroyltri-L-glutamate <=> L-Selenomethionine + Tetrahydropteroyltri-L-glutamate (R09365, EC 2.1.1.13, 2.1.1.14). Catalysed by 5-methyltetrahydrofolate--homocysteine methyltransferase: AWU82_12670; 5-methyltetrahydropteroyltriglutamate--homocysteine methyltransferase: AWU82_26775.
- L-Selenomethionine => Methaneselenol. L-Selenomethionine + H2O <=> Methaneselenol + Ammonia + 2-Oxobutanoate (R04770, EC 4.4.1.1). Catalysed by cystathionine gamma-lyase: AWU82_09565.
- L-Selenomethionine => Selenomethionyl-tRNA(Met). ATP + L-Selenomethionine + tRNA(Met) <=> AMP + Diphosphate + Selenomethionyl-tRNA(Met) (R04773, EC 6.1.1.10). Catalysed by methionyl-tRNA synthetase: metG (AWU82_26545).

The pathway described above: Selenocompound metabolism - Pseudomonas glycinae
KEGG pathway pgy00450
Class: Metabolism > Metabolism of other amino acids
